Organism: Prevotella pallens ATCC 700821
Category: Metabolite Pathway / Metabolic
Propagated by homology from SMP0000814

## Description
E. coli is able to utilize L-ascorbate (vitamin C) as the sole source of carbon under anaerobic and aerobic conditions. Ascorbic acid in the cytoplasm is processed through a spontaneous reaction with a hydrogen ion and hydrogen peroxide, producing water, dehydroascorbic acid and ascorbic acid. Dehydroascorbic acid reacts with water spontaneously producing an isomer, dehydroascorbate (bicyclic form). The compound then loses a hydrogen ion resulting in a 2,3-Diketo-L-gulonate which is then reduced through a NADH dependent 2,3 diketo-L-gulonate reductase, releasing a NAD and 3-Dehydro-L-gulonate. 3-Dehydro-L-gulonate is phosphorylated through an ATP mediated L-xylulose/3-keto-L-gulonate kinase resulting in an ADP, hydrogen ion and a 3-Keto-L-gulonate 6 phosphate. L-ascorbate can also be imported and converted to L-ascorbate-6-phosphate by the L-ascorbate PTS transporter. L-ascorbate-6-phosphate reacts with a probable L-ascorbate-6-phosphate lactonase ulaG, resulting in a 3-keto-L-gulonate 6-phosphate. The compound 3-keto-L-gulonate 6-phosphate can then be processed aerobically or anaerobically. Aerobic: 3-keto-L-gulonate 6-phosphate is decarboxylated by a 3-keto-L-gulonate-6-phosphate decarboxylase ulaD, releasing carbon dioxide and L-xylulose-5-phosphate, which is then changed into an isomer by L-ribulose-5-phosphate 3-epimerase ulaE, resulting in L-ribulose 5-phosphate. The product also changes into a different isomer through a L-ribulose-5-phosphate 4-epimerase ulaF resulting in Xylulose 5-phosphate, which is finally used as part of the pentose phosphate pathway. Anaerobic: 3-keto-L-gulonate 6-phosphate is decarboxylated by 3-keto-L-gulonate 6-phosphate decarboxylase sgbH, releasing carbon dioxide and L-xylulose-5-phosphate, which is changed into an isomer by predicted L-xylulose 5-phosphate 3-epimerase, resulting in L-ribulose 5-phosphate. The product again changes into a different isomer through a L-ribulose-5-phosphate 4-epimerase resulting in Xylulose 5-phosphate. Xylulose 5-phosphate then continues as part of the pentose phosphate pathway. Expression of the ula regulon is regulated by the L-ascorbate 6-phosphate-binding repressor UlaR and by cAMP-CRP. Under aerobic conditions, metabolism of L-ascorbate is hindered by the special reactivity and toxicity of this compound in the presence of oxygen.

## Proteins
Beta-lactamase; Biosynthetic arginine decarboxylase; Orotidine 5'-phosphate decarboxylase; NADH-quinone oxidoreductase subunit H

## Genes in the diagram
HMPREF9144_2013, HMPREF9144_1761, speA, pyrF, soj, HMPREF9144_1577, HMPREF9144_2012, nuoH, ettA, HMPREF9144_1774, yliG, HMPREF9144_1497, yihY

## Compounds and other labels in the diagram
2,3-Diketo-L-gulonate; 3-Dehydro-L-gulonate; 3-keto-L-gulonate 6-phosphate; Adenosine diphosphate; Adenosine triphosphate; Ascorbic acid; Carbon dioxide; dehydroascorbate (bicyclic form); Dehydroascorbic acid; Hydrogen Ion; Hydrogen peroxide; L-ascorbate 6-phosphate;  L-ribulose 5-phosphate; L-xylulose -5-phosphate; NAD; NADH; Phosphate; Protein; Water; Xylulose 5-phosphate

## Reactions among these elements
1. Hydrogen peroxide + Hydrogen Ion + 2 Ascorbic acid => Dehydroascorbic acid + Ascorbic acid + 2 Water
2. Dehydroascorbic acid => 2,3-Diketo-L-gulonate + Hydrogen Ion
3. Dehydroascorbic acid + Water => dehydroascorbate (bicyclic form)
4. dehydroascorbate (bicyclic form) => Hydrogen Ion + 2,3-Diketo-L-gulonate

Pathway: Ascorbate Metabolism (SMP0385421)